Pathway: Pyrimidine metabolism - Nitratifractor salsuginis
KEGG pathway nsa00240
Organism: Nitratifractor salsuginis (Prokaryotes > Bacteria > Campylobacterota > Nitratifractor)
Projected from a reference pathway through KEGG orthologs, so not all of it need apply to this organism.
Class: Metabolism > Nucleotide metabolism

## Pyrimidine ribonucleotide biosynthesis, UMP => UDP/UTP,CDP/CTP (module M00052, complete in this genome)
(1) UMP <=> UDP. ATP + UMP <=> ADP + UDP (R00158, EC 2.7.4.22). Catalysed by uridylate kinase: Nitsa_0860.
(2) UDP <=> UTP. ATP + UDP <=> ADP + UTP (R00156, EC 2.7.4.6). Catalysed by nucleoside-diphosphate kinase: Nitsa_0300.
(3) UTP => CTP. ATP + UTP + Ammonia <=> ADP + Orthophosphate + CTP (R00571, EC 6.3.4.2). Catalysed by CTP synthase: Nitsa_0003. Alternatively: ATP + UTP + L-Glutamine + H2O <=> ADP + Orthophosphate + CTP + L-Glutamate (R00573, EC 6.3.4.2). Catalysed by CTP synthase: Nitsa_0003.
(4) CTP <=> CDP. ATP + CDP <=> ADP + CTP (R00570, EC 2.7.4.6). Catalysed by nucleoside-diphosphate kinase: Nitsa_0300.

## Deoxyribonucleotide biosynthesis, ADP/GDP/CDP/UDP => dATP/dGTP/dCTP/dUTP (module M00053, complete in this genome)
(1) ADP => dADP. dADP + Thioredoxin disulfide + H2O <=> Thioredoxin + ADP (R02017, EC 1.17.4.1). Catalysed by ribonucleoside-diphosphate reductase alpha chain: Nitsa_0068; ribonucleoside-diphosphate reductase beta chain: Nitsa_1364.
(2) dADP => dATP. ATP + dADP <=> ADP + dATP (R01137, EC 2.7.4.6). Catalysed by nucleoside-diphosphate kinase: Nitsa_0300.
(3) New starting compound: GDP => dGDP. dGDP + Thioredoxin disulfide + H2O <=> GDP + Thioredoxin (R02019, EC 1.17.4.1). Catalysed by ribonucleoside-diphosphate reductase alpha chain: Nitsa_0068; ribonucleoside-diphosphate reductase beta chain: Nitsa_1364.
(4) dGDP => dGTP. ATP + dGDP <=> ADP + dGTP (R01857, EC 2.7.4.6). Catalysed by nucleoside-diphosphate kinase: Nitsa_0300.
(5) New starting compound: CDP => dCDP. dCDP + Thioredoxin disulfide + H2O <=> Thioredoxin + CDP (R02024, EC 1.17.4.1). Catalysed by ribonucleoside-diphosphate reductase alpha chain: Nitsa_0068; ribonucleoside-diphosphate reductase beta chain: Nitsa_1364.
(6) dCDP <=> dCTP. ATP + dCDP <=> ADP + dCTP (R02326, EC 2.7.4.6). Catalysed by nucleoside-diphosphate kinase: Nitsa_0300.
(7) New starting compound: UDP => dUDP. dUDP + Thioredoxin disulfide + H2O <=> Thioredoxin + UDP (R02018, EC 1.17.4.1). Catalysed by ribonucleoside-diphosphate reductase alpha chain: Nitsa_0068; ribonucleoside-diphosphate reductase beta chain: Nitsa_1364.
(8) dUDP <=> dUTP. ATP + dUDP <=> ADP + dUTP (R02331, EC 2.7.4.6). Catalysed by nucleoside-diphosphate kinase: Nitsa_0300.

## De novo pyrimidine biosynthesis, glutamine (+ PRPP) => UMP (module M00051, partly present)
(1) L-Glutamine => Carbamoyl phosphate. 2 ATP + L-Glutamine + HCO3- + H2O <=> 2 ADP + Orthophosphate + L-Glutamate + Carbamoyl phosphate (R00575, EC 6.3.5.5). Catalysed by carbamoyl-phosphate synthase large subunit: Nitsa_1536, Nitsa_1222; carbamoyl-phosphate synthase small subunit: Nitsa_1943.
(2) Carbamoyl phosphate => N-Carbamoyl-L-aspartate. Carbamoyl phosphate + L-Aspartate <=> Orthophosphate + N-Carbamoyl-L-aspartate (R01397, EC 2.1.3.2). Catalysed by aspartate carbamoyltransferase catalytic subunit: Nitsa_0283.
(3) N-Carbamoyl-L-aspartate <=> (S)-Dihydroorotate. (S)-Dihydroorotate + H2O <=> N-Carbamoyl-L-aspartate (R01993, EC 3.5.2.3). Catalysed by dihydroorotase: Nitsa_0155.
(4) (S)-Dihydroorotate <=> Orotate. (S)-Dihydroorotate + Quinone <=> Orotate + Hydroquinone (R01868, EC 1.3.5.2). Catalysed by dihydroorotate dehydrogenase: Nitsa_1445.
(5) Orotate + 5-Phospho-alpha-D-ribose 1-diphosphate <=> Orotidine 5'-phosphate. Orotidine 5'-phosphate + Diphosphate <=> Orotate + 5-Phospho-alpha-D-ribose 1-diphosphate (R01870, EC 2.4.2.10). Catalysed by orotate phosphoribosyltransferase: Nitsa_2109.
(6) Orotidine 5'-phosphate => UMP. Orotidine 5'-phosphate <=> UMP + CO2 (R00965, EC 4.1.1.23). Catalysed by orotidine-5'-phosphate decarboxylase: Nitsa_1889.

## Pyrimidine deoxyribonucleotide biosynthesis, UDP => dTTP (module M00938, partly present)
(1) UDP => dUDP. Reaction R02018 (Nitsa_0068, Nitsa_1364), as in step 7 of module M00053.
(2) dUDP <=> dUTP. Reaction R02331 (Nitsa_0300), as in step 8 of module M00053.
(3) dUTP => dUMP. Reaction R02100. No gene is listed for this step.
(4) dUMP => dTMP. 5,10-Methylenetetrahydrofolate + dUMP + NADPH + H+ <=> Tetrahydrofolate + dTMP + NADP+ (R06613, EC 2.1.1.148). Catalysed by thymidylate synthase (FAD): Nitsa_2118.
(5) dTMP => dTDP. ATP + dTMP <=> ADP + dTDP (R02094, EC 2.7.4.9). Catalysed by dTMP kinase: Nitsa_0949.
(6) dTDP <=> dTTP. ATP + dTDP <=> ADP + dTTP (R02093, EC 2.7.4.6). Catalysed by nucleoside-diphosphate kinase: Nitsa_0300.

## Further reactions
- Uracil => UMP. UMP + Diphosphate <=> Uracil + 5-Phospho-alpha-D-ribose 1-diphosphate (R00966, EC 2.4.2.9). Catalysed by uracil phosphoribosyltransferase: Nitsa_0907.
- UMP => Uridine. UMP + H2O <=> Uridine + Orthophosphate (R00963, EC 3.1.3.5). Catalysed by 5'-nucleotidase: Nitsa_0530; 5'/3'-nucleotidase: 5'-nucleotidase (Nitsa_1015).
- dUMP => dUDP. ATP + dUMP <=> ADP + dUDP (R02098, EC 2.7.4.9). Catalysed by dTMP kinase: Nitsa_0949.
- dUMP => Deoxyuridine. dUMP + H2O <=> Deoxyuridine + Orthophosphate (R02102, EC 3.1.3.5). Catalysed by 5'-nucleotidase: Nitsa_0530; 5'/3'-nucleotidase: 5'-nucleotidase.
- dTMP => Thymidine. dTMP + H2O <=> Thymidine + Orthophosphate (R01569, EC 3.1.3.5). Catalysed by 5'-nucleotidase: Nitsa_0530; 5'/3'-nucleotidase: 5'-nucleotidase.
- dTTP => dTMP. dTTP + H2O <=> dTMP + Diphosphate (R11323, EC 3.6.1.-). Catalysed by nucleoside triphosphate pyrophosphatase: Nitsa_1573.
- UTP => UMP. UTP + H2O <=> UMP + Diphosphate (R00662, EC 3.6.1.-). Catalysed by nucleoside triphosphate pyrophosphatase: Nitsa_1573.
- UTP => dUTP. dUTP + Thioredoxin disulfide + H2O <=> UTP + Thioredoxin (R02023, EC 1.17.4.2). Catalysed by ribonucleoside-triphosphate reductase (thioredoxin): Nitsa_1370.
- CTP => CMP. CTP + H2O <=> CMP + Diphosphate (R00515, EC 3.6.1.-). Catalysed by nucleoside triphosphate pyrophosphatase: Nitsa_1573.
- CMP => Cytidine. CMP + H2O <=> Cytidine + Orthophosphate (R00511, EC 3.1.3.5). Catalysed by 5'-nucleotidase: Nitsa_0530; 5'/3'-nucleotidase: 5'-nucleotidase.
- dCMP => Deoxycytidine. dCMP + H2O <=> Deoxycytidine + Orthophosphate (R01664, EC 3.1.3.5). Catalysed by 5'-nucleotidase: Nitsa_0530; 5'/3'-nucleotidase: 5'-nucleotidase.
- 2'-Deoxy-5-hydroxymethylcytidine-5'-diphosphate => 2'-Deoxy-5-hydroxymethylcytidine-5'-triphosphate. 2'-Deoxy-5-hydroxymethylcytidine-5'-diphosphate + ATP <=> 2'-Deoxy-5-hydroxymethylcytidine-5'-triphosphate + ADP (R00139, EC 2.7.4.6). Catalysed by nucleoside-diphosphate kinase: Nitsa_0300.
- dCTP => dUTP. dCTP + H2O <=> dUTP + Ammonia (R02325, EC 3.5.4.13). Catalysed by dCTP deaminase: Nitsa_2002.
- CTP => dCTP. dCTP + Thioredoxin disulfide + H2O <=> CTP + Thioredoxin (R02022, EC 1.17.4.2). Catalysed by ribonucleoside-triphosphate reductase (thioredoxin): Nitsa_1370.
- 3'-UMP => Uridine. 3'-UMP + H2O <=> Uridine + Orthophosphate (R01877, EC 3.1.3.6). Catalysed by 5'/3'-nucleotidase: 5'-nucleotidase.
- 3'-CMP => Cytidine. 3'-CMP + H2O <=> Cytidine + Orthophosphate (R02370, EC 3.1.3.6). Catalysed by 5'/3'-nucleotidase: 5'-nucleotidase.

## Modules complete in this genome
- Pyrimidine ribonucleotide biosynthesis, UMP => UDP/UTP,CDP/CTP (M00052)
- Deoxyribonucleotide biosynthesis, ADP/GDP/CDP/UDP => dATP/dGTP/dCTP/dUTP (M00053)
